Organism: Paenibacillus agri. Proteins placed by automatic annotation (unreviewed entries).

Sub-pathway: heme O from protoheme
Step 1 of 1: heme o synthase (EC 2.5.1.141). Genes: cyoE (HPT30_10815, A0A850EIW7)
  heme b + (2E,6E)-farnesyl diphosphate + H2O = Fe(II)-heme o + diphosphate [RHEA:28070]

Pathway: heme O biosynthesis (porphyrin-containing compound metabolism) in Paenibacillus agri.
